Photosynthesis > calvin cycle > ribulose-1,5-bisphosphat carboxylase/oxygenase (RuBisCo) activity > RuBisCo regulation > xylulose-1,5-bisphosphate phosphatase (CbbY)
Daucus carota, MapMan bin assignment (PLAZA 5.0)

Identifier: 1.2.1.3.3
Parent bin: Photosynthesis > calvin cycle > ribulose-1,5-bisphosphat carboxylase/oxygenase (RuBisCo) activity > RuBisCo regulation

Genes assigned to this bin (1):
- DCAR_016425
